Organism: Streptomyces violaceusniger Tu 4113. Proteins placed by automatic annotation (unreviewed entries).

Sub-pathway: carbamoyl phosphate from L-arginine
Step 1 of 2: arginine deiminase (EC 3.5.3.6). Genes: arcA (Strvi_2234, G2P2I9)
  L-arginine + H2O = L-citrulline + NH4(+) [RHEA:19597]

Pathway: L-arginine degradation via ADI pathway (amino-acid degradation) in Streptomyces violaceusniger Tu 4113.
